Coenzyme A biosynthesis in Mycolicibacterium duvalii

Class: Cofactor biosynthesis. Proteins placed by automatic annotation (unreviewed entries).

Sub-pathway: CoA from (R)-pantothenate
Step 1 of 5: pantothenate kinase (EC 2.7.1.33). Genes: coaA (MDUV_00500, A0A7I7JTS1), coaX (MDUV_48610, A0A7I7K924)
  (R)-pantothenate + ATP = (R)-4'-phosphopantothenate + ADP + H(+) [RHEA:16373]
Step 3 of 5: phosphopantothenoylcysteine decarboxylase (EC 4.1.1.36); phosphopantothenate--cysteine ligase (CTP) (EC 6.3.2.5). Genes: coaBC (MDUV_16860, A0A7I7JY52)
  N-[(R)-4-phosphopantothenoyl]-L-cysteine + H(+) = (R)-4'-phosphopantetheine + CO2 [RHEA:16793]
  (R)-4'-phosphopantothenate + L-cysteine + CTP = N-[(R)-4-phosphopantothenoyl]-L-cysteine + CMP + diphosphate + H(+) [RHEA:19397]
Step 4 of 5: pantetheine-phosphate adenylyltransferase (EC 2.7.7.3). Genes: coaD (MDUV_23620, A0A7I7K2A5)
  (R)-4'-phosphopantetheine + ATP + H(+) = 3'-dephospho-CoA + diphosphate [RHEA:19801]
Step 5 of 5: dephospho-CoA kinase (EC 2.7.1.24). Genes: coaE (MDUV_14950, A0A7I7JXQ5)
  3'-dephospho-CoA + ATP = ADP + CoA + H(+) [RHEA:18245]
